One subsystem of Path2Models BMID000000141787, a genome-scale metabolic model of Psychrobacter sp. (strain PRwf-1): 3 reactions and 4 genes.
The model assigns no subsystems; reactions are grouped by the KEGG pathway of their KEGG reaction, so a group may be only a fragment of its pathway. Arrows are two-way because the pipeline did not curate directions.

1. Aldehyde:NAD+ oxidoreductase, EC 1.2.1.3
   H2O + perillyl aldehyde + NAD(+) <=> 2 H(+) + NADH(2-) + perillate  (intracellular)
   Genes: PsycPRwf_1192 or PsycPRwf_1240

2. trans-2-Methyl-5-isopropylhexa-2,5-dienoyl-CoA hydro-lyase, EC 4.2.1.17
   3-Hydroxy-2,6-dimethyl-5-methylene-heptanoyl-CoA <=> trans-2-Methyl-5-isopropylhexa-2,5-dienoyl-CoA + H2O  (intracellular)
   Genes: PsycPRwf_1185 or PsycPRwf_2100

3. cis-2-Methyl-5-isopropylhexa-2,5-dienoyl-CoA hydro-lyase, EC 4.2.1.17
   3-Hydroxy-2,6-dimethyl-5-methylene-heptanoyl-CoA <=> cis-2-Methyl-5-isopropylhexa-2,5-dienoyl-CoA + H2O  (intracellular)
   Genes: PsycPRwf_1185 or PsycPRwf_2100

Genes: PsycPRwf_1192, PsycPRwf_1240, PsycPRwf_1185, PsycPRwf_2100

Subsystem: Limonene and pinene degradation